Pathway: Galactose metabolism - Mammaliicoccus lentus
KEGG pathway mlen00052
Organism: Mammaliicoccus lentus (Prokaryotes > Bacteria > Bacilli > Mammaliicoccus)
Projected from a reference pathway through KEGG orthologs, so not all of it need apply to this organism.
Class: Metabolism > Carbohydrate metabolism

## Galactose degradation, Leloir pathway, galactose => alpha-D-glucose-1P (module M00632, partly present)
1. D-Galactose <=> alpha-D-Galactose (R10619, EC 5.1.3.3). Catalysed by aldose 1-epimerase: H3V22_10690.
2. alpha-D-Galactose => alpha-D-Galactose 1-phosphate. Reaction R01092. No gene is listed for this step.
3. alpha-D-Galactose 1-phosphate + UDP-glucose <=> UDP-alpha-D-galactose + D-Glucose 1-phosphate. Reaction R00955. No gene is listed for this step.
4. UDP-alpha-D-galactose <=> UDP-glucose. UDP-glucose <=> UDP-alpha-D-galactose (R00291, EC 5.1.3.2). Catalysed by UDP-glucose 4-epimerase: galE (H3V22_11295), H3V22_11310, H3V22_11345.

## Further reactions
  D-Galactonate => 2-Dehydro-3-deoxy-D-galactonate. D-Galactonate <=> 2-Dehydro-3-deoxy-D-galactonate + H2O (R03033, EC 4.2.1.6). Catalysed by galactonate dehydratase: dgoD (H3V22_12875).
  D-Tagatose 6-phosphate <=> D-Tagatose 1,6-bisphosphate. D-Tagatose 6-phosphate + ATP <=> D-Tagatose 1,6-bisphosphate + ADP (R03236, EC 2.7.1.11, 2.7.1.144). Catalysed by 6-phosphofructokinase 1: pfkA (H3V22_03540); tagatose 6-phosphate kinase: H3V22_08295, H3V22_10870.
  D-Tagatose 1,6-bisphosphate <=> Glycerone phosphate + D-Glyceraldehyde 3-phosphate (R01069, EC 4.1.2.40). Catalysed by tagatose 1,6-diphosphate aldolase: lacD (H3V22_08290), H3V22_10875.
  D-Tagatose 6-phosphate <=> D-Tagatose 1,6-bisphosphate. CTP + D-Tagatose 6-phosphate <=> CDP + D-Tagatose 1,6-bisphosphate (R03237, EC 2.7.1.11). Catalysed by 6-phosphofructokinase 1: pfkA.
  D-Tagatose 6-phosphate <=> D-Tagatose 1,6-bisphosphate. UTP + D-Tagatose 6-phosphate <=> UDP + D-Tagatose 1,6-bisphosphate (R03238, EC 2.7.1.11). Catalysed by 6-phosphofructokinase 1: pfkA.
  D-Tagatose 6-phosphate <=> D-Tagatose 1,6-bisphosphate. ITP + D-Tagatose 6-phosphate <=> IDP + D-Tagatose 1,6-bisphosphate (R03239, EC 2.7.1.11). Catalysed by 6-phosphofructokinase 1: pfkA.
  D-Galactose <=> D-Tagatose (R13545, EC 5.3.1.4). Catalysed by L-arabinose isomerase: araA (H3V22_10670).
  alpha-D-Glucose <=> alpha-D-Glucose 6-phosphate. ATP + alpha-D-Glucose <=> ADP + alpha-D-Glucose 6-phosphate (R01786, EC 2.7.1.2). Catalysed by glucokinase: H3V22_02740.
  Lactose => Lactose 6'-phosphate. Protein N(pi)-phospho-L-histidine + Lactose <=> Protein histidine + Lactose 6'-phosphate (R04393, EC 2.7.1.207). Catalysed by lactose PTS system EIIA component: H3V22_08285; lactose PTS system EIICB component: H3V22_08280.
  Lactose 6'-phosphate => D-Galactose 6-phosphate. Lactose 6'-phosphate + H2O <=> beta-D-Glucose + D-Galactose 6-phosphate (R03256, EC 3.2.1.85). Catalysed by 6-phospho-beta-galactosidase: lacG (H3V22_08275).
  D-Galactose 6-phosphate <=> D-Tagatose 6-phosphate (R03240, EC 5.3.1.26). Catalysed by galactose-6-phosphate isomerase: lacB (H3V22_08300), lacA (H3V22_08305).
  Galactan => D-Galactose. Galactan + H2O <=> D-Galactose + Galactan (R01105, EC 3.2.1.23). Catalysed by beta-galactosidase: H3V22_10880.
  alpha-D-Galactosyl-(1->3)-1D-myo-inositol <=> D-Galactose + myo-Inositol. alpha-D-Galactosyl-(1->3)-1D-myo-inositol + H2O <=> myo-Inositol + D-Galactose (R01194, EC 3.2.1.22). Catalysed by alpha-galactosidase: H3V22_11690.
  Raffinose => Sucrose. Raffinose + H2O <=> D-Galactose + Sucrose (R01103, EC 3.2.1.22). Catalysed by alpha-galactosidase: H3V22_11690.
  Sucrose => D-Glucose + D-Fructose. Sucrose + H2O <=> D-Fructose + D-Glucose (R00801, EC 3.2.1.20, 3.2.1.26). Catalysed by alpha-glucosidase: H3V22_05820; beta-fructofuranosidase: H3V22_05165, H3V22_07755.
  Raffinose => Melibiose. Raffinose + H2O <=> Melibiose + D-Fructose (R02410, EC 3.2.1.26). Catalysed by beta-fructofuranosidase: H3V22_05165, H3V22_07755.
  Melibiose => D-Galactose + D-Glucose. Melibiose + H2O <=> D-Galactose + D-Glucose (R01101, EC 3.2.1.22). Catalysed by alpha-galactosidase: H3V22_11690.
  Stachyose => D-Galactose + Raffinose. Stachyose + H2O <=> Raffinose + D-Galactose (R03634, EC 3.2.1.22). Catalysed by alpha-galactosidase: H3V22_11690.
  Stachyose => D-Gal alpha 1->6D-Gal alpha 1->6D-Glucose. Stachyose + H2O <=> D-Gal alpha 1->6D-Gal alpha 1->6D-Glucose + D-Fructose (R03635, EC 3.2.1.26). Catalysed by beta-fructofuranosidase: H3V22_05165, H3V22_07755.
  D-Gal alpha 1->6D-Gal alpha 1->6D-Glucose => Melibiose + D-Galactose. D-Gal alpha 1->6D-Gal alpha 1->6D-Glucose + H2O <=> D-Galactose + Melibiose (R05549, EC 3.2.1.22). Catalysed by alpha-galactosidase: H3V22_11690.
  D-Glucose 1-phosphate <=> UDP-glucose. UTP + D-Glucose 1-phosphate <=> Diphosphate + UDP-glucose (R00289, EC 2.7.7.9). Catalysed by UTP--glucose-1-phosphate uridylyltransferase: galU (H3V22_13635).
  D-Glucose 1-phosphate <=> alpha-D-Glucose 6-phosphate (R00959, EC 5.4.2.2). Catalysed by phosphoglucomutase: H3V22_11360.
  3-beta-D-Galactosyl-sn-glycerol <=> Glycerol + D-Galactose. 3-beta-D-Galactosyl-sn-glycerol + H2O <=> D-Galactose + Glycerol (R01104, EC 3.2.1.22). Catalysed by alpha-galactosidase: H3V22_11690.
  Epimelibiose <=> D-Mannose + D-Galactose. Epimelibiose + H2O <=> D-Mannose + D-Galactose (R01329, EC 3.2.1.22). Catalysed by alpha-galactosidase: H3V22_11690.
  Melibiitol <=> D-Sorbitol + D-Galactose. Melibiitol + H2O <=> D-Sorbitol + D-Galactose (R02926, EC 3.2.1.22). Catalysed by alpha-galactosidase: H3V22_11690.
